# Peroxisome - Litorilituus sediminis
KEGG pathway lsd04146
Organism: Litorilituus sediminis (Prokaryotes > Bacteria > other Gammaproteobacteria > Litorilituus)
Genes are placed on KEGG's reference pathway by orthology. The organism may not use every step.
Only part of this genome's gene assignments is listed here.
Class: Cellular Processes > Transport and catabolism

[Genes]
* EMK97_00950: NADP-dependent isocitrate dehydrogenase [K00031; EC 1.1.1.42]
* EMK97_00955: NADP-dependent isocitrate dehydrogenase [K00031; EC 1.1.1.42]
* EMK97_06520: FAD-binding oxidoreductase [K00803; EC 2.5.1.26]
* EMK97_04085: alanine--glyoxylate aminotransferase family protein [K00830; EC 2.6.1.44, 2.6.1.45, 2.6.1.51]
* EMK97_18775: hydroxymethylglutaryl-CoA lyase [K01640; EC 4.1.3.4]
* EMK97_03230: long-chain fatty acid--CoA ligase [K01897; EC 6.2.1.3]
* fadD (EMK97_06035): long-chain-fatty-acid--CoA ligase FadD [K01897; EC 6.2.1.3]
* EMK97_18270: NAD(+) diphosphatase [K03426; EC 3.6.1.22]
* sodB (EMK97_00100): superoxide dismutase [Fe] [K04564; EC 1.15.1.1]
